Biotin biosynthesis in Bacillus thuringiensis serovar kurstaki HD73

Genome GCF_000338755.1 (Bacilli); 7 of 8 orthologous groups present.

- UbiE, Ubiquinone/menaquinone biosynthesis C-methylase UbiE/MenG (COG2226): HD73_RS01875 (WP_000405117.1, 240 aa), HD73_RS03795 (WP_000885965.1, 243 aa), HD73_RS07715 (WP_000025734.1, 196 aa), HD73_RS07820 (WP_000858666.1, 251 aa), HD73_RS08680 (WP_000026273.1, 258 aa), HD73_RS09030 (WP_001187674.1, 237 aa), HD73_RS10800 (WP_001260423.1, 853 aa), HD73_RS12005 (WP_000160044.1, 226 aa), HD73_RS15535 (WP_000031298.1, 261 aa), HD73_RS15690 (WP_000490928.1, 253 aa), HD73_RS15995 (WP_000655256.1, 235 aa), HD73_RS17985 (WP_002101127.1, 251 aa), HD73_RS19205 (WP_000828247.1, 239 aa), HD73_RS19620 (WP_000166824.1, 315 aa), HD73_RS23080 (WP_000873080.1, 249 aa), HD73_RS23310 (WP_000536315.1, 212 aa)
- CypX, Cytochrome P450 (COG2124; EC 1.14.14.46): HD73_RS14100 (WP_000412769.1, 1065 aa), HD73_RS16905 (WP_000062125.1, 411 aa)
  a C2-C8-saturated long-chain fatty acyl-[ACP] + 2 reduced [flavodoxin] + 3 O2 = 6-carboxyhexanoyl-[ACP] + a fatty aldehyde + 2 oxidized [flavodoxin] + 3 H2O + 3 H(+)
- BioF, 7-keto-8-aminopelargonate synthetase (COG0156; EC 2.3.1.47): HD73_RS03800 (WP_000095905.1, 396 aa), HD73_RS21985 (WP_001077292.1, 395 aa)
  6-carboxyhexanoyl-[ACP] + L-alanine + H(+) = (8S)-8-amino-7-oxononanoate + holo-[ACP] + CO2
- BioA, Adenosylmethionine-8-amino-7-oxononanoate aminotransferase (COG0161; EC 2.6.1.62): HD73_RS09520 (WP_000850959.1, 449 aa), HD73_RS12875 (WP_001205882.1, 436 aa), HD73_RS21995 (WP_002132693.1, 477 aa)
  (8S)-8-amino-7-oxononanoate + S-adenosyl-L-methionine = S-adenosyl-4-methylsulfanyl-2-oxobutanoate + (7R,8S)-7,8-diammoniononanoate
- BioD, Dethiobiotin synthetase (COG0132; EC 6.3.3.3): HD73_RS21990 (WP_000012513.1, 242 aa)
  (7R,8S)-7,8-diammoniononanoate + CO2 + ATP = (4R,5S)-dethiobiotin + ADP + phosphate + 3 H(+)
- BioB, Biotin synthase (COG0502; EC 2.8.1.6): HD73_RS21970 (WP_000815856.1, 332 aa)
  (4R,5S)-dethiobiotin + (sulfur carrier)-SH + 2 reduced [2Fe-2S]-[ferredoxin] + 2 S-adenosyl-L-methionine = (sulfur carrier)-H + biotin + 2 5'-deoxyadenosine + 2 L-methionine + 2 oxidized [2Fe-2S]-[ferredoxin]
- BirA2, Biotin-protein ligase (COG0340; EC 6.3.4.15): HD73_RS09165 (WP_001192063.1, 326 aa)
  biotin + L-lysyl-[protein] + ATP = N(6)-biotinyl-L-lysyl-[protein] + AMP + diphosphate + H(+)
Not found in this genome: BioW (COG1424)
